Organism: Oropetium thomaeum
Source: MapMan bin assignment (PLAZA 5.0)

Genes assigned to this bin (1):
- Ot_Chr2_g26191

MapMan bin: Vesicle trafficking > post-Golgi trafficking > vesicle tethering > RAB-GTPase membrane association > RAB-GDI displacement factor (GDF) activities > H-class Rab-GDF protein
Identifier: 22.3.4.4.3.3
Parent bin: Vesicle trafficking > post-Golgi trafficking > vesicle tethering > RAB-GTPase membrane association > RAB-GDI displacement factor (GDF) activities
